MapMan bin: Carbohydrate metabolism > nucleotide sugar biosynthesis > GDP-L-fucose biosynthesis > salvage biosynthesis > bifunctional L-fucokinase and GDP-L-fucose pyrophosphorylase
Species: Oropetium thomaeum
Database: MapMan bin assignment (PLAZA 5.0)
Identifier: 3.13.2.2.1
Parent bin: Carbohydrate metabolism > nucleotide sugar biosynthesis > GDP-L-fucose biosynthesis > salvage biosynthesis

Genes assigned to this bin (1):
- Ot_Chr4_g21359
